Pathway: Riboflavin metabolism - Mycolicibacterium parafortuitum
KEGG pathway mpat00740
Organism: Mycolicibacterium parafortuitum (Prokaryotes > Bacteria > Actinomycetota > Mycolicibacterium)
Derived from the reference map by orthology, which does not show that the pathway is active here.
Only part of this genome's gene assignments is listed here.
Class: Metabolism > Metabolism of cofactors and vitamins

## Riboflavin biosynthesis, plants and bacteria, GTP => riboflavin/FMN/FAD (module M00125, partly present)
1. GTP => 2,5-Diamino-6-(5-phospho-D-ribosylamino)pyrimidin-4(3H)-one. GTP + 4 H2O <=> Formate + 2,5-Diamino-6-(5-phospho-D-ribosylamino)pyrimidin-4(3H)-one + 2 Orthophosphate (R00425, EC 3.5.4.25). Catalysed by 3,4-dihydroxy 2-butanone 4-phosphate synthase / GTP cyclohydrolase II: ribBA (MPNTM1_04332).
2. 2,5-Diamino-6-(5-phospho-D-ribosylamino)pyrimidin-4(3H)-one => 5-Amino-6-(5'-phosphoribosylamino)uracil. 2,5-Diamino-6-(5-phospho-D-ribosylamino)pyrimidin-4(3H)-one + H2O <=> 5-Amino-6-(5'-phosphoribosylamino)uracil + Ammonia (R03459, EC 3.5.4.26). Catalysed by diaminohydroxyphosphoribosylaminopyrimidine deaminase / 5-amino-6-(5-phosphoribosylamino)uracil reductase: ribD (MPNTM1_04337).
3. 5-Amino-6-(5'-phosphoribosylamino)uracil => 5-Amino-6-(5'-phospho-D-ribitylamino)uracil. 5-Amino-6-(5'-phospho-D-ribitylamino)uracil + NADP+ <=> 5-Amino-6-(5'-phosphoribosylamino)uracil + NADPH + H+ (R03458, EC 1.1.1.193). Catalysed by diaminohydroxyphosphoribosylaminopyrimidine deaminase / 5-amino-6-(5-phosphoribosylamino)uracil reductase: ribD.
4. 5-Amino-6-(5'-phospho-D-ribitylamino)uracil => 5-Amino-6-(1-D-ribitylamino)uracil. Reaction R07280.
5. New starting compound: D-Ribulose 5-phosphate => L-3,4-Dihydroxybutan-2-one 4-phosphate. D-Ribulose 5-phosphate <=> L-3,4-Dihydroxybutan-2-one 4-phosphate + Formate (R07281, EC 4.1.99.12). Catalysed by 3,4-dihydroxy 2-butanone 4-phosphate synthase / GTP cyclohydrolase II: ribBA.
6. 5-Amino-6-(1-D-ribitylamino)uracil + L-3,4-Dihydroxybutan-2-one 4-phosphate => 6,7-Dimethyl-8-(D-ribityl)lumazine. 5-Amino-6-(1-D-ribitylamino)uracil + L-3,4-Dihydroxybutan-2-one 4-phosphate <=> 6,7-Dimethyl-8-(D-ribityl)lumazine + 2 H2O + Orthophosphate (R04457, EC 2.5.1.78). Catalysed by 6,7-dimethyl-8-ribityllumazine synthase: ribE_1 (MPNTM1_04331).
7. 6,7-Dimethyl-8-(D-ribityl)lumazine => Riboflavin. 2 6,7-Dimethyl-8-(D-ribityl)lumazine <=> Riboflavin + 5-Amino-6-(1-D-ribitylamino)uracil (R00066, EC 2.5.1.9). Catalysed by riboflavin synthase: ribE_2 (MPNTM1_04333).
8. Riboflavin => FMN. Reaction R00549.
9. FMN => FAD. Reaction R00161.
